Sphingolipid metabolism in Eptatretus burgeri

Class: Lipid metabolism. Proteins placed by automatic annotation (unreviewed entries).

Member: sphingomyelin phosphodiesterase (EC 3.1.4.12). Genes: ENSEBUG00000004506.1 (A0A8C4NHP7)
  a sphingomyelin + H2O = phosphocholine + an N-acylsphing-4-enine + H(+) [RHEA:19253]
  N-(hexadecanoyl)-sphing-4-enine-1-phosphocholine + H2O = N-hexadecanoylsphing-4-enine + phosphocholine + H(+) [RHEA:45644]
Member: ceramidase (EC 3.5.1.23). Genes: ENSEBUG00000004433.1 (A0A8C4NHC0), ENSEBUG00000012762.1 (A0A8C4QU56), ENSEBUG00000016889.1 (A0A8C4RBL7)
  an N-acylsphing-4-enine + H2O = sphing-4-enine + a fatty acid [RHEA:20856]
  N-(9Z-octadecenoyl)-sphing-4-enine + H2O = sphing-4-enine + (9Z)-octadecenoate [RHEA:41299]
  an N-acylsphinganine + H2O = sphinganine + a fatty acid [RHEA:33551]
Member. Genes: ENSEBUG00000008904.1 (A0A8C4QE66), ENSEBUG00000010805.1 (A0A8C4QLL9)
  sphinganine + octadecanoyl-CoA = N-(octadecanoyl)-sphinganine + CoA + H(+) [RHEA:36547]
Member. Genes: ENSEBUG00000012729.1 (A0A8C4QU07)
  UDP-alpha-D-xylose + an N-acylsphing-4-enine = a beta-D-xylosyl-(1<->1')-N-acylsphing-4-enine + UDP + H(+) [RHEA:70243]
  N-(9Z-octadecenoyl)-sphing-4-enine + UDP-alpha-D-xylose = beta-D-xylosyl-(1<->1')-N-(9Z-octadecenoyl)-sphing-4-enine + UDP + H(+) [RHEA:70247]
Member. Genes: ENSEBUG00000012729.1 (A0A8C4WYP5)
  N-(9Z-octadecenoyl)-sphing-4-enine + UDP-alpha-D-xylose = beta-D-xylosyl-(1<->1')-N-(9Z-octadecenoyl)-sphing-4-enine + UDP + H(+) [RHEA:70247]
  UDP-alpha-D-xylose + an N-acylsphing-4-enine = a beta-D-xylosyl-(1<->1')-N-acylsphing-4-enine + UDP + H(+) [RHEA:70243]
Other members. Genes: ENSEBUG00000007693.1 (A0A8C4Q9I9), ENSEBUG00000011158.1 (A0A8C4QMZ6), ENSEBUG00000006685.1 (A0A8C4WTF3)
